Organism: Populus trichocarpa
Source: PlantGSEA

Genes (1):
Potri.008G009600

Gene list: KEGG_MANDELONITRILE_LYASE
mandelonitrile lyase
